Organism: Manihot esculenta
Source: MapMan bin assignment (MapMan store resource 540)

Genes assigned to this bin (2):
- LOC110599620 (transcription factor DUO1)
- LOC110616052 (transcription factor DUO1)

MapMan bin: Plant reproduction > gametogenesis > male gametophyt > transcription factor (DUO1)
Identifier: 28.2.2.1
Parent bin: Plant reproduction > gametogenesis > male gametophyt
